Organism: Actinocrispum wychmicini. Proteins placed by automatic annotation (unreviewed entries).

Member: beta-ketoacyl-[acyl-carrier-protein] synthase III (EC 2.3.1.180). Genes: fabH (EV192_11618, A0A4R2IU99), fabH (EV192_103218, A0A4R2JKT0), fabH (EV192_102429, A0A4R2JTI0)
  malonyl-[ACP] + acetyl-CoA + H(+) = 3-oxobutanoyl-[ACP] + CO2 + CoA [RHEA:12080]
Member: 3-oxoacyl-[acyl-carrier-protein] reductase (EC 1.1.1.100). Genes: EV192_11065 (A0A4R2J9X1)
  a (3R)-hydroxyacyl-[ACP] + NADP(+) = a 3-oxoacyl-[ACP] + NADPH + H(+) [RHEA:17397]
Member: beta-ketoacyl-[acyl-carrier-protein] synthase I (EC 2.3.1.41); beta-ketoacyl-[acyl-carrier-protein] synthase II (EC 2.3.1.179). Genes: EV192_107380 (A0A4R2JP65)
  a fatty acyl-[ACP] + malonyl-[ACP] + H(+) = a 3-oxoacyl-[ACP] + holo-[ACP] + CO2 [RHEA:22836]
  (9Z)-hexadecenoyl-[ACP] + malonyl-[ACP] + H(+) = 3-oxo-(11Z)-octadecenoyl-[ACP] + holo-[ACP] + CO2 [RHEA:55040]
Other members. Genes: acpP (EV192_11617, A0A4R2IYH3), EV192_107257 (A0A4R2JAM6), acpP (EV192_107377, A0A4R2JD19)

Pathway: fatty acid biosynthesis (lipid metabolism) in Actinocrispum wychmicini.
